# Folate biosynthesis - Argopecten irradians (bay scallop)
KEGG pathway airr00790
Organism: Argopecten irradians (bay scallop) (Eukaryotes > Animals > other Protostomes > Mollusks)
Genes are placed on KEGG's reference pathway by orthology. The organism may not use every step.
Class: Metabolism > Metabolism of cofactors and vitamins

Tetrahydrobiopterin biosynthesis, GTP => BH4 (module M00842, complete in this genome):
1) GTP => Formamidopyrimidine nucleoside triphosphate. GTP + H2O <=> Formamidopyrimidine nucleoside triphosphate (R00428, EC 3.5.4.16). Catalysed by GTP cyclohydrolase IA: 138318037.
2) Formamidopyrimidine nucleoside triphosphate => 2,5-Diaminopyrimidine nucleoside triphosphate. Formamidopyrimidine nucleoside triphosphate + H2O <=> 2,5-Diaminopyrimidine nucleoside triphosphate + Formate (R05046, EC 3.5.4.16). Catalysed by GTP cyclohydrolase IA: 138318037.
3) 2,5-Diaminopyrimidine nucleoside triphosphate <=> 2,5-Diamino-6-(5'-triphosphoryl-3',4'-trihydroxy-2'-oxopentyl)-amino-4-oxopyrimidine (R05048, EC 3.5.4.16). Catalysed by GTP cyclohydrolase IA: 138318037.
4) 2,5-Diamino-6-(5'-triphosphoryl-3',4'-trihydroxy-2'-oxopentyl)-amino-4-oxopyrimidine => 7,8-Dihydroneopterin 3'-triphosphate. 7,8-Dihydroneopterin 3'-triphosphate + H2O <=> 2,5-Diamino-6-(5'-triphosphoryl-3',4'-trihydroxy-2'-oxopentyl)-amino-4-oxopyrimidine (R04639, EC 3.5.4.16). Catalysed by GTP cyclohydrolase IA: 138318037.
5) 7,8-Dihydroneopterin 3'-triphosphate => 6-Pyruvoyltetrahydropterin. 7,8-Dihydroneopterin 3'-triphosphate <=> 6-Pyruvoyltetrahydropterin + Triphosphate (R04286, EC 4.2.3.12). Catalysed by 6-pyruvoyltetrahydropterin/6-carboxytetrahydropterin synthase: 138333528.
6) 6-Pyruvoyltetrahydropterin => Tetrahydrobiopterin. Tetrahydrobiopterin + 2 NADP+ <=> 6-Pyruvoyltetrahydropterin + 2 NADPH + 2 H+ (R08208, EC 1.1.1.153). Catalysed by sepiapterin reductase: 138314872, 138314874, 138315053, 138315058, 138315059, 138315415, 138315416, 138315417, 138315972, 138316860, 138316957.

Tetrahydrofolate biosynthesis, GTP => THF (module M00126, partly present):
1) GTP => Formamidopyrimidine nucleoside triphosphate. Reaction R00428 (138318037), as in step 1 of module M00842.
2) Formamidopyrimidine nucleoside triphosphate => 2,5-Diaminopyrimidine nucleoside triphosphate. Reaction R05046 (138318037), as in step 2 of module M00842.
3) 2,5-Diaminopyrimidine nucleoside triphosphate => 2,5-Diamino-6-(5'-triphosphoryl-3',4'-trihydroxy-2'-oxopentyl)-amino-4-oxopyrimidine. Reaction R05048 (138318037), as in step 3 of module M00842.
4) 2,5-Diamino-6-(5'-triphosphoryl-3',4'-trihydroxy-2'-oxopentyl)-amino-4-oxopyrimidine => 7,8-Dihydroneopterin 3'-triphosphate. Reaction R04639 (138318037), as in step 4 of module M00842.
5) 7,8-Dihydroneopterin 3'-triphosphate => Dihydroneopterin phosphate. Reaction R04638. No gene is listed for this step.
6) Dihydroneopterin phosphate => 7,8-Dihydroneopterin. Reaction R04621. No gene is listed for this step.
  Alternative to steps 5-6: 7,8-Dihydroneopterin 3'-triphosphate => 7,8-Dihydroneopterin. 7,8-Dihydroneopterin 3'-triphosphate + 3 H2O <=> 7,8-Dihydroneopterin + 3 Orthophosphate (R04620, EC 3.1.3.1). Catalysed by alkaline phosphatase: 138309108, 138309278, 138309475, 138316968, 138317990, 138318004, 138320306, 138333256, 138333258, 138333507.
7) 7,8-Dihydroneopterin => 6-(Hydroxymethyl)-7,8-dihydropterin. Reaction R03504. No gene is listed for this step.
8) 6-(Hydroxymethyl)-7,8-dihydropterin => 6-Hydroxymethyl-7,8-dihydropterin diphosphate. Reaction R03503. No gene is listed for this step.
9) From the product of step 7: 6-(Hydroxymethyl)-7,8-dihydropterin => Dihydropteroate. Reaction R03066. No gene is listed for this step.
10) From the product of step 8: 6-Hydroxymethyl-7,8-dihydropterin diphosphate => Dihydropteroate. Reaction R03067. No gene is listed for this step.
11) Dihydropteroate => Dihydrofolate. ATP + Dihydropteroate + L-Glutamate <=> ADP + Orthophosphate + Dihydrofolate (R02237, EC 6.3.2.17). Catalysed by folylpolyglutamate synthase: 138321437.
12) Dihydrofolate <=> Tetrahydrofolate. Tetrahydrofolate + NAD+ <=> Dihydrofolate + NADH + H+ (R00936, EC 1.5.1.3). Catalysed by dihydrofolate reductase: 138332190. Alternatively: Tetrahydrofolate + NADP+ <=> Dihydrofolate + NADPH + H+ (R00939, EC 1.5.1.3). Catalysed by dihydrofolate reductase: 138332190.

Molybdenum cofactor biosynthesis, GTP => molybdenum cofactor (module M00880, partly present):
1) GTP => (8S)-3',8-Cyclo-7,8-dihydroguanosine 5'-triphosphate. GTP + S-Adenosyl-L-methionine + Reduced acceptor <=> (8S)-3',8-Cyclo-7,8-dihydroguanosine 5'-triphosphate + 5'-Deoxyadenosine + L-Methionine + Acceptor (R09394, EC 4.1.99.22). Catalysed by GTP 3',8-cyclase / cyclic pyranopterin monophosphate synthase: 138318244.
2) (8S)-3',8-Cyclo-7,8-dihydroguanosine 5'-triphosphate => Precursor Z. (8S)-3',8-Cyclo-7,8-dihydroguanosine 5'-triphosphate + H2O <=> Precursor Z + Diphosphate (R11372, EC 4.6.1.17). Catalysed by GTP 3',8-cyclase / cyclic pyranopterin monophosphate synthase: 138318244.
3) Precursor Z => Molybdopterin. Precursor Z + 2 Thiocarboxy-[sulfur-carrier protein] <=> Molybdopterin + 2 Sulfur-carrier protein (R09395, EC 2.8.1.12). Catalysed by molybdopterin synthase catalytic subunit: 138333752, 138333757.
4) Molybdopterin => Adenylated molybdopterin. Reaction R09726. No gene is listed for this step.
5) Adenylated molybdopterin => Molybdoenzyme molybdenum cofactor. Reaction R09735. No gene is listed for this step.

Further reactions:
  7,8-Dihydroneopterin 3'-triphosphate => 6-Carboxy-5,6,7,8-tetrahydropterin. 7,8-Dihydroneopterin 3'-triphosphate + H2O <=> 6-Carboxy-5,6,7,8-tetrahydropterin + Acetaldehyde + Triphosphate (R09959, EC 4.1.2.50). Catalysed by 6-pyruvoyltetrahydropterin/6-carboxytetrahydropterin synthase: 138333528.
  Dihydrofolate <=> Folate. Dihydrofolate + NAD+ <=> Folate + NADH + H+ (R02235, EC 1.5.1.3). Catalysed by dihydrofolate reductase: 138332190.
  Folate => Tetrahydrofolate. Tetrahydrofolate + 2 NAD+ <=> Folate + 2 NADH + 2 H+ (R00937, EC 1.5.1.3). Catalysed by dihydrofolate reductase: 138332190.
  Tetrahydrofolate <=> THF-L-glutamate. ATP + Tetrahydrofolate + L-Glutamate <=> ADP + Orthophosphate + THF-L-glutamate (R00942, EC 6.3.2.17). Catalysed by folylpolyglutamate synthase: 138321437.
  Folate => Tetrahydrofolate. Tetrahydrofolate + 2 NADP+ <=> Folate + 2 NADPH + 2 H+ (R00940, EC 1.5.1.3). Catalysed by dihydrofolate reductase: 138332190.
  Dihydrofolate <=> Folate. Dihydrofolate + NADP+ <=> Folate + NADPH + H+ (R02236, EC 1.5.1.3). Catalysed by dihydrofolate reductase: 138332190.
  6-Pyruvoyltetrahydropterin => 6-Lactoyl-5,6,7,8-tetrahydropterin. 6-Lactoyl-5,6,7,8-tetrahydropterin + NADP+ <=> 6-Pyruvoyltetrahydropterin + NADPH + H+ (R04285, EC 1.1.1.184, 1.1.1.21). Catalysed by aldehyde reductase: 138314175, 138314508, 138328802, 138329112, 138329510, 138334821, 138334822, 138334823; carbonyl reductase 1: 138318864, 138324983, 138324984, 138324985, 138326769, 138326979, 138332641.
  6-Lactoyl-5,6,7,8-tetrahydropterin => Tetrahydrobiopterin. Tetrahydrobiopterin + NADP+ <=> 6-Lactoyl-5,6,7,8-tetrahydropterin + NADPH + H+ (R01813, EC 1.1.1.153). Catalysed by sepiapterin reductase: 138314872, 138314874, 138315053, 138315058, 138315059, 138315415, 138315416, 138315417, 138315972, 138316860, 138316957.
  Tetrahydrobiopterin => 4a-Hydroxytetrahydrobiopterin. L-Phenylalanine + Tetrahydrobiopterin + Oxygen <=> L-Tyrosine + 4a-Hydroxytetrahydrobiopterin (R07211, EC 1.14.16.1). Catalysed by phenylalanine-4-hydroxylase: 138321298, 138323276.
  4a-Hydroxytetrahydrobiopterin => Dihydrobiopterin. 4a-Hydroxytetrahydrobiopterin <=> Dihydrobiopterin + H2O (R04734, EC 4.2.1.96). Catalysed by 4a-hydroxytetrahydrobiopterin dehydratase: 138317794.
  Dihydrobiopterin <=> Tetrahydrobiopterin. Dihydrobiopterin + NADH + H+ <=> Tetrahydrobiopterin + NAD+ (R01793, EC 1.5.1.34). Catalysed by dihydropteridine reductase: 138335467.
  Tetrahydrobiopterin => 4a-Hydroxytetrahydrobiopterin. L-Tyrosine + Tetrahydrobiopterin + Oxygen <=> 3,4-Dihydroxy-L-phenylalanine + 4a-Hydroxytetrahydrobiopterin (R07212, EC 1.14.16.2). Catalysed by tyrosine 3-monooxygenase: 138323268.
  Tetrahydrobiopterin => 4a-Hydroxytetrahydrobiopterin. L-Tryptophan + Tetrahydrobiopterin + Oxygen <=> 5-Hydroxy-L-tryptophan + 4a-Hydroxytetrahydrobiopterin (R07213, EC 1.14.16.4). Catalysed by tryptophan 5-monooxygenase: 138336286.
  Dihydrobiopterin <=> Tetrahydrobiopterin. Dihydrobiopterin + NADPH + H+ <=> Tetrahydrobiopterin + NADP+ (R01794, EC 1.5.1.34). Catalysed by dihydropteridine reductase: 138335467.
  7,8-Dihydrobiopterin => Tetrahydrobiopterin. Tetrahydrobiopterin + NADP+ <=> 7,8-Dihydrobiopterin + NADPH + H+ (R11765, EC 1.5.1.3). Catalysed by dihydrofolate reductase: 138332190.
  Sepiapterin => 7,8-Dihydrobiopterin. 7,8-Dihydrobiopterin + NADP+ <=> Sepiapterin + NADPH + H+ (R02975, EC 1.1.1.153, 1.1.1.184). Catalysed by sepiapterin reductase: 138314872, 138314874, 138315053, 138315058, 138315059, 138315415, 138315416, 138315417, 138315972, 138316860, 138316957; carbonyl reductase 1: 138318864, 138324983, 138324984, 138324985, 138326769, 138326979, 138332641.
  6-Pyruvoyltetrahydropterin => 6-(1'-Hydroxy-2'-oxopropyl)-tetrahydropterin. 6-(1'-Hydroxy-2'-oxopropyl)-tetrahydropterin + NADP+ <=> 6-Pyruvoyltetrahydropterin + NADPH + H+ (R11763, EC 1.1.1.153, 1.1.1.213). Catalysed by sepiapterin reductase: 138314872, 138314874, 138315053, 138315058, 138315059, 138315415, 138315416, 138315417, 138315972, 138316860, 138316957; aldo-keto reductase family 1 member C3: 138327949.
  6-(1'-Hydroxy-2'-oxopropyl)-tetrahydropterin => Tetrahydrobiopterin. Tetrahydrobiopterin + NADP+ <=> 6-(1'-Hydroxy-2'-oxopropyl)-tetrahydropterin + NADPH + H+ (R11764, EC 1.1.1.21). Catalysed by aldehyde reductase: 138314175, 138314508, 138328802, 138329112, 138329510, 138334821, 138334822, 138334823.
  Molybdoenzyme molybdenum cofactor => Thio-molybdenum cofactor. Molybdoenzyme molybdenum cofactor + L-Cysteine + Reduced acceptor + H+ <=> Thio-molybdenum cofactor + L-Alanine + H2O + Acceptor (R11583, EC 2.8.1.9). Catalysed by molybdenum cofactor sulfurtransferase: 138321830.
  THF-polyglutamate <=> THF-polyglutamate. ATP + THF-polyglutamate(n) + L-Glutamate <=> ADP + Orthophosphate + THF-polyglutamate(n+1) (R04241, EC 6.3.2.17). Catalysed by folylpolyglutamate synthase: 138321437.
  THF-polyglutamate => Tetrahydrofolate. THF-polyglutamate + (n-1) H2O <=> Tetrahydrofolate + (n-1) L-Glutamate (R04242, EC 3.4.19.9). Catalysed by gamma-glutamyl hydrolase: 138305499, 138312465.

Modules complete in this genome:
  Tetrahydrobiopterin biosynthesis, GTP => BH4 (M00842)
